# Nucleotide excision repair - Bufo bufo (common toad)
KEGG pathway bbuf03420
Organism: Bufo bufo (common toad) (Eukaryotes > Animals > Amphibians > Anura)
Genes are placed on KEGG's reference pathway by orthology. The organism may not use every step.
Class: Genetic Information Processing > Replication and repair

Genes
- CDK7 (120992404): cyclin-dependent kinase 7 [K02202; EC 2.7.11.22, 2.7.11.23]
- POLE (120988935): LOW QUALITY PROTEIN: DNA polymerase epsilon catalytic subunit A [K02324; EC 2.7.7.7]
- POLE2 (120981888): DNA polymerase epsilon subunit 2 [K02325; EC 2.7.7.7]
- POLE3 (120977630): DNA polymerase epsilon subunit 3 [K02326; EC 2.7.7.7]
- POLD1 (121002253): DNA polymerase delta catalytic subunit [K02327; EC 2.7.7.7]
- POLD2 (120986170): DNA polymerase delta subunit 2 [K02328]
- POLR2A (120986735): DNA-directed RNA polymerase II subunit RPB1 [K03006; EC 2.7.7.6]
- POLR2L (120980998): DNA-directed RNA polymerases I, II, and III subunit RPABC5 [K03007]
- 121002452: DNA-directed RNA polymerases I, II, and III subunit RPABC5-like [K03007]
- POLR2J (120995490): DNA-directed RNA polymerase II subunit RPB11-a [K03008]
- POLR2K (121001462): DNA-directed RNA polymerases I, II, and III subunit RPABC4 [K03009]
- POLR2B (120989637): DNA-directed RNA polymerase II subunit RPB2 [K03010; EC 2.7.7.6]
- POLR2C (120980717): DNA-directed RNA polymerase II subunit RPB3 [K03011]
- POLR2D (120997723): DNA-directed RNA polymerase II subunit RPB4 [K03012]
- POLR2E (120989464): LOW QUALITY PROTEIN: DNA-directed RNA polymerases I, II, and III subunit RPABC1 [K03013]
- POLR2F (120979618): DNA-directed RNA polymerases I, II, and III subunit RPABC2 [K03014]
- POLR2G (120981218): DNA-directed RNA polymerase II subunit RPB7 [K03015]
- POLR2H (120996915): DNA-directed RNA polymerases I, II, and III subunit RPABC3 [K03016]
- POLR2I (120977734): DNA-directed RNA polymerase II subunit RPB9 isoform X1 [K03017]
- GTF2H1 (120980600): general transcription factor IIH subunit 1 [K03141]
- GTF2H2C (120992474): general transcription factor IIH subunit 2-like protein isoform X1 [K03142]
- GTF2H3 (120988627): general transcription factor IIH subunit 3 isoform X1 [K03143]
- GTF2H4 (120996143): general transcription factor IIH subunit 4 [K03144]
- POLD3 (120996560): DNA polymerase delta subunit 3 [K03504]
- POLD4 (121005049): DNA polymerase delta subunit 4 [K03505]
- POLE4 (120991638): DNA polymerase epsilon subunit 4 [K03506; EC 2.7.7.7]
- RBX1 (120979112): E3 ubiquitin-protein ligase RBX1 [K03868; EC 2.3.2.32]
- PCNA (120986107): proliferating cell nuclear antigen [K04802]
- CCNH (120991370): cyclin-H [K06634]
- RPA1 (120994765): replication protein A 70 kDa DNA-binding subunit [K07466]
- DDB2 (120980229): DNA damage-binding protein 2 [K10140]
- ERCC8 (120990042): DNA excision repair protein ERCC-8 [K10570]
- CUL4B (120977125): cullin-4B [K10609]
- CUL4A (120995770): cullin-4A [K10609]
- DDB1 (120981094): DNA damage-binding protein 1 [K10610]
- RPA2 (120995252): replication protein A 32 kDa subunit [K10739]
- RPA3 (121000663): replication protein A 14 kDa subunit [K10740]
- LIG1 (120995245): DNA ligase 1 [K10747; EC 6.5.1.1, 6.5.1.6, 6.5.1.7]
- RFC1 (120990267): replication factor C subunit 1 [K10754]
- RFC2 (120995560): replication factor C subunit 2 isoform X1 [K10755]
- RFC4 (120997930): replication factor C subunit 4 [K10755]
- RFC5 (120988523): replication factor C subunit 5 [K10756]
- RFC3 (120996297): replication factor C subunit 3 [K10756]
- XPC (120979450): DNA repair protein complementing XP-C cells isoform X1 [K10838]
- RAD23B (120989233): UV excision repair protein RAD23 homolog B [K10839]
- 120977398: centrin-2 isoform X1 [K10840]
- ERCC6 (121003287): DNA excision repair protein ERCC-6 isoform X1 [K10841]
- MNAT1 (120981630): CDK-activating kinase assembly factor MAT1 [K10842]
- ERCC3 (121007724): general transcription and DNA repair factor IIH helicase subunit XPB [K10843; EC 5.6.2.4]
- ERCC2 (120982997): general transcription and DNA repair factor IIH helicase subunit XPD isoform X1 [K10844; EC 5.6.2.3]
- GTF2H5 (120998630): general transcription factor IIH subunit 5 [K10845]
- ERCC5 (120995815): DNA repair protein complementing XP-G cells [K10846]
- XPA (120989288): DNA repair protein complementing XP-A cells isoform X1 [K10847]
- ERCC4 (121008090): DNA repair endonuclease XPF [K10848; EC 3.1.-.-]
- ERCC1 (121004126): DNA excision repair protein ERCC-1 [K10849]
- POLR2M (120985767): DNA-directed RNA polymerase II subunit GRINL1A [K21987]
- 120991064: LOW QUALITY PROTEIN: UV-stimulated scaffold protein A-like [K23720]
